Organism: Mus musculus (translated from human by orthology)
Evidence: text mining, prediction, high-throughput screens or automatic expansion of pathway diagrams; not curated as such by hand

Text-mined or predicted regulation:
- Transcription factors without a cited paper, each regulates transcription of [this gene product]: Ctcf, Foxa1, Foxp1, Stat1, Tfap2c, Tp53 [PAZAR, DoRothEA confidence D]

Target: Rnf17
Identifier: Q99MV7
Protein name: RING finger protein 17